Target: Anks6
Organism: Mus musculus (translated from human by orthology)
Identifier: E9PUD3

Regulation collected from pathway and interaction resources:
Foxp3 (Forkhead box protein P3) regulates transcription of Anks6 [HTRIdb; PMID 20554955]
Binding partners, no direction known: App [HINT, InnateDB; PMID 21244100, 21832049]